Methionine Metabolism in Fervidobacterium gondwanense DSM 13020
Subsystem of EMBL GEMs Fervidobacterium gondwanense DSM 13020, a genome-scale metabolic model of Fervidobacterium gondwanense DSM 13020. It holds 10 reactions and 7 genes.
The model file names no subsystems; reactions are grouped by the subsystem or pathway that their identifiers have in BiGG, VMH, KEGG or MetaCyc, so a group may be only a fragment of its pathway.

1. Adenosylhomocysteinase (AHCi), EC 3.3.1.1
   S-Adenosyl-L-homocysteine + H2O ⇌ Adenosine + L-Homocysteine  (cytosol)
   Genes: QO060_RS08285 [WP_072758653_1]

2. Cystathionine beta synthase (CYSTS), EC 4.2.1.22
   L-Homocysteine + L-Serine → L-Cystathionine + H2O  (cytosol)

3. Cystathionine b-lyase (CYSTL), EC 4.4.1.8
   L-Cystathionine + H2O → L-Homocysteine + Ammonium + Pyruvate  (cytosol)
   Genes: QO060_RS02190 [WP_072758261_1]

4. Methionine synthase (METS), EC 2.1.1.13
   5-Methyltetrahydrofolate + L-Homocysteine → H+ + L-Methionine + 5,6,7,8-Tetrahydrofolate  (cytosol)
   Genes: QO060_RS03905 [WP_072760731_1] or WP_072760795.1

5. Methionine adenosyltransferase (METAT), EC 2.5.1.6
   ATP + H2O + L-Methionine → S-Adenosyl-L-methionine + Phosphate + Diphosphate  (cytosol)
   Genes: metK [WP_072758645_1]

6. Methionine oxidation (spontaneous) (METOX1s)
   Hydrogen peroxide + L-Methionine → H2O + L-Methionine Sulfoxide  (cytosol)
   Genes: none (spontaneous)

7. L-methionine-S-oxide reductase (METSOXR1), EC 1.8.4.14
   L-Methionine Sulfoxide + Reduced thioredoxin → H2O + L-Methionine + Oxidized thioredoxin  (cytosol)
   Genes: QO060_RS03805 [WP_072760700_1]

8. Methionine oxidation 2 (spontaneous) (METOX2s)
   Hydrogen peroxide + L-Methionine → H2O + L-methionine-R-sulfoxide  (cytosol)
   Genes: none (spontaneous)

9. L-methionine-R-sulfoxide reductase (METSOXR2), EC 1.8.4.14
   L-methionine-R-sulfoxide + Reduced thioredoxin → H2O + L-Methionine + Oxidized thioredoxin  (cytosol)
   Genes: QO060_RS03805 [WP_072760700_1]

10. S-adenosylhomocysteine nucleosidase (AHCYSNS), EC 3.2.2.9
   S-Adenosyl-L-homocysteine + H2O → Adenine + S-Ribosyl-L-homocysteine  (cytosol)
   Genes: mtnN [WP_072759994_1]

Genes: QO060_RS08285, mtnN, QO060_RS02190, metK, QO060_RS03905, WP_072760795.1, QO060_RS03805